Organism: Aegilops tauschii
Source: MapMan bin assignment (PLAZA 5.0)

Genes assigned to this bin (1):
- AET6Gv20816900

MapMan bin: RNA processing > messenger ribonucleoparticle (mRNP) export > TREX/THO mRNP trafficking complex > THO subcomplex > component THOC5
Identifier: 16.10.1.1.4
Parent bin: RNA processing > messenger ribonucleoparticle (mRNP) export > TREX/THO mRNP trafficking complex > THO subcomplex
